Phosphatidylinositol phosphate biosynthesis in Kribbella qitaiheensis

Class: Phospholipid metabolism. Proteins placed by automatic annotation (unreviewed entries).

Member. Genes: F1D05_05330 (A0A7G6WTY1)
  a CDP-1,2-diacyl-sn-glycerol + 1D-myo-inositol 3-phosphate = a 1,2-diacyl-sn-glycero-3-phospho-(1D-myo-inositol-3-phosphate) + CMP + H(+) [RHEA:60504]
  1,2-di-(9Z-octadecenoyl)-sn-glycero-3-cytidine-5'-diphosphate + 1D-myo-inositol 3-phosphate = 1,2-di-(9Z-octadecenoyl)-sn-glycero-3-phospho-(1D-myo-inositol-3-phosphate) + CMP + H(+) [RHEA:61216]
